Pathway: RNA polymerase - Candidatus Nitrosotenuis sp. DW1
KEGG pathway niu03020
Organism: Candidatus Nitrosotenuis sp. DW1 (Prokaryotes > Archaea > Nitrososphaerota > Nitrosotenuis)
The steps and any description are KEGG's general ones. This genome's genes are matched to them by orthology.
Class: Genetic Information Processing > Transcription

[Genes]
- DSQ19_01900: DNA-directed RNA polymerase subunit B [K13798; EC 2.7.7.6]
- DSQ19_01905: DNA-directed RNA polymerase subunit A'/A'' [K03041; EC 2.7.7.6]
- DSQ19_02235: DNA-directed RNA polymerase subunit D [K03047; EC 2.7.7.6]
- DSQ19_00230: hypothetical protein [K03056; EC 2.7.7.6]
- DSQ19_06945: DNA-directed RNA polymerase [K03049; EC 2.7.7.6]
- DSQ19_01895: DNA-directed RNA polymerase subunit H [K03053; EC 2.7.7.6]
- DSQ19_01750: DNA-directed RNA polymerase subunit N [K03058; EC 2.7.7.6]
- DSQ19_06030: RNA polymerase Rbp10 [K03059; EC 2.7.7.6]
- DSQ19_05495: DNA-directed RNA polymerase subunit K [K03014]
